MapMan bin: Cell cycle organisation > organellar DNA replication > DNA gyrase complex
Species: Glycine max
Database: MapMan bin assignment (PLAZA 5.0)
Identifier: 13.5.3
Parent bin: Cell cycle organisation > organellar DNA replication
Child terms with annotated genes: Cell cycle organisation > organellar DNA replication > DNA gyrase complex > subunit A (1); Cell cycle organisation > organellar DNA replication > DNA gyrase complex > subunit B (2)

Cell cycle organisation > organellar DNA replication > DNA gyrase complex > subunit A (1):
LOC100791541

Cell cycle organisation > organellar DNA replication > DNA gyrase complex > subunit B (2):
LOC100779534, LOC100807172
